A KEGG organism pathway
Organism: Prevotella multiformis (Prokaryotes > Bacteria > Bacteroidota > Prevotella)
Derived from the reference map by orthology, which does not show that the pathway is active here.
Only part of this genome's gene assignments is listed here.

Genes:
ffs (J4864_11010): signal recognition particle 4.5S RNA [K01983]
secA (J4864_07145): preprotein translocase subunit SecA [K03070; EC 7.4.2.8]
secE (J4864_03885): preprotein translocase subunit SecE [K03073]
secG (J4864_01175): preprotein translocase subunit SecG [K03075]
secY (J4864_03695): preprotein translocase subunit SecY [K03076]
J4864_04960: S26 family signal peptidase [K03100; EC 3.4.21.89]
J4864_10890: lipoprotein signal peptidase [K03101; EC 3.4.23.36]
ffh (J4864_01990): signal recognition particle protein [K03106; EC 3.6.5.4]
ftsY (J4864_02460): fused signal recognition particle receptor [K03110]
yajC (J4864_09295): preprotein translocase subunit YajC [K03210]
yidC (J4864_08935): YidC/Oxa1 family membrane protein insertase [K03217]
secDF (J4864_06045): SecD/SecF fusion protein [K12257]
J4864_02170: S24/S26 family peptidase [K13280; EC 3.4.21.89]

Name of this pathway: Protein export - Prevotella multiformis
KEGG pathway pmuf03060
Class: Genetic Information Processing > Folding, sorting and degradation

The protein export is the active transport of proteins from the cytoplasm to the exterior of the cell, or to the periplasmic compartment in Gram-negative bacteria. The sec dependent pathway is the general protein export system that transports newly synthesized proteins into or across the cell membrane. The translocation channel is formed from a conserved trimeric membrane protein complex, called the Sec61/SecY complex. The twin-arginine translocation (Tat) pathway is another protein transport system that transports folded proteins in bacteria, archaea, and chloroplasts. Many Tat systems comprise three functionally different membrane proteins, TatA, TatB, and TatC, but TatA and TatE seem to have overlapping functions, with TatA having by far the more important role.
